Peptidoglycan biosynthesis in Cryobacterium suzukii

Class: Cell wall biogenesis. Proteins placed by automatic annotation (unreviewed entries).

Member: D-alanine--D-alanine ligase (EC 6.3.2.4). Genes: ddl (E3T39_03540, A0A4R9AH91), ddl (E3T39_01290, A0A4R9AHY0)
  2 D-alanine + ATP = D-alanyl-D-alanine + ADP + phosphate + H(+) [RHEA:11224]
Member: UDP-N-acetylmuramate dehydrogenase (EC 1.3.1.98). Genes: murB (E3T39_06510, A0A4V3ISS7)
  UDP-N-acetyl-alpha-D-muramate + NADP(+) = UDP-N-acetyl-3-O-(1-carboxyvinyl)-alpha-D-glucosamine + NADPH + H(+) [RHEA:12248]
Member: glutamate racemase (EC 5.1.1.3). Genes: murI (E3T39_15345, A0A4R9ACB2)
  L-glutamate = D-glutamate [RHEA:12813]
Member: UDP-N-acetylmuramoyl-L-alanine--D-glutamate ligase (EC 6.3.2.9). Genes: murD (E3T39_08215, A0A4R9AFP4)
  UDP-N-acetyl-alpha-D-muramoyl-L-alanine + D-glutamate + ATP = UDP-N-acetyl-alpha-D-muramoyl-L-alanyl-D-glutamate + ADP + phosphate + H(+) [RHEA:16429]
Member: UDP-N-acetylglucosamine 1-carboxyvinyltransferase (EC 2.5.1.7). Genes: murA (E3T39_01275, A0A4R9AJD5)
  phosphoenolpyruvate + UDP-N-acetyl-alpha-D-glucosamine = UDP-N-acetyl-3-O-(1-carboxyvinyl)-alpha-D-glucosamine + phosphate [RHEA:18681]
Member: UDP-N-acetylmuramate--L-alanine ligase (EC 6.3.2.8). Genes: murC (E3T39_08200, A0A4R9AFV9)
  UDP-N-acetyl-alpha-D-muramate + L-alanine + ATP = UDP-N-acetyl-alpha-D-muramoyl-L-alanine + ADP + phosphate + H(+) [RHEA:23372]
Member: UDP-N-acetylmuramoyl-tripeptide--D-alanyl-D-alanine ligase (EC 6.3.2.10). Genes: murF (E3T39_08225, A0A4R9AF76)
  D-alanyl-D-alanine + UDP-N-acetyl-alpha-D-muramoyl-L-alanyl-gamma-D-glutamyl-meso-2,6-diaminopimelate + ATP = UDP-N-acetyl-alpha-D-muramoyl-L-alanyl-gamma-D-glutamyl-meso-2,6-diaminopimeloyl-D-alanyl-D-alanine + ADP + phosphate + H(+) [RHEA:28374]
Member: phospho-N-acetylmuramoyl-pentapeptide-transferase (EC 2.7.8.13). Genes: mraY (E3T39_08220, A0A4R9AGV3)
  UDP-N-acetyl-alpha-D-muramoyl-L-alanyl-gamma-D-glutamyl-meso-2,6-diaminopimeloyl-D-alanyl-D-alanine + di-trans,octa-cis-undecaprenyl phosphate = di-trans,octa-cis-undecaprenyl diphospho-N-acetyl-alpha-D-muramoyl-L-alanyl-D-glutamyl-meso-2,6-diaminopimeloyl-D-alanyl-D-alanine + UMP [RHEA:28386]
Member: undecaprenyldiphospho-muramoylpentapeptide beta-N-acetylglucosaminyltransferase (EC 2.4.1.227). Genes: murG (E3T39_08205, A0A4R9AFA4)
  di-trans,octa-cis-undecaprenyl diphospho-N-acetyl-alpha-D-muramoyl-L-alanyl-D-glutamyl-meso-2,6-diaminopimeloyl-D-alanyl-D-alanine + UDP-N-acetyl-alpha-D-glucosamine = di-trans,octa-cis-undecaprenyl diphospho-[N-acetyl-alpha-D-glucosaminyl-(1->4)]-N-acetyl-alpha-D-muramoyl-L-alanyl-D-glutamyl-meso-2,6-diaminopimeloyl-D-alanyl-D-alanine + UDP + H(+) [RHEA:31227]
Member: lipid II isoglutaminyl synthase (glutamine-hydrolyzing) (EC 6.3.5.13); glutaminase (EC 3.5.1.2). Genes: gatD (E3T39_13305, A0A4R9ACR7)
  beta-D-GlcNAc-(1->4)-Mur2Ac(oyl-L-Ala-gamma-D-Glu-L-Lys-D-Ala-D-Ala)-di-trans,octa-cis-undecaprenyl diphosphate + L-glutamine + ATP + H2O = beta-D-GlcNAc-(1->4)-Mur2Ac(oyl-L-Ala-D-isoglutaminyl-L-Lys-D-Ala-D-Ala)-di-trans,octa-cis-undecaprenyl diphosphate + L-glutamate + ADP + phosphate + H(+) [RHEA:57928]
  L-glutamine + H2O = L-glutamate + NH4(+) [RHEA:15889]
Other members. Genes: murE (E3T39_08230, A0A4R9AF66)
